Lipoprotein biosynthesis (diacylglyceryl transfer) in Arthrobacter psychrolactophilus

Class: Protein modification. Proteins placed by automatic annotation (unreviewed entries).

Member: phosphatidylglycerol--prolipoprotein diacylglyceryl transferase (EC 2.5.1.145). Genes: lgt (CVS30_10805, A0A2V5JL30)
  L-cysteinyl-[prolipoprotein] + a 1,2-diacyl-sn-glycero-3-phospho-(1'-sn-glycerol) = an S-1,2-diacyl-sn-glyceryl-L-cysteinyl-[prolipoprotein] + sn-glycerol 1-phosphate + H(+) [RHEA:56712]
